# miR-302 (seed AGUGCUU)

Organism: Gallus gallus
Source: TargetScanHuman 8.0
Method: default predictions from seed matches in 3' UTRs; a lower score predicts stronger repression; sites lie in this species' sequence aligned to the human 3' UTR, and genes are matched by the human symbol

Members: gga-miR-302a AAGUGCUUCCAUGUUUUAGUGA

Cumulative weighted context++ score -0.4 or lower (49):
- RBFOX1 (RNA binding fox-1 homolog 1)
- LCOR (ligand dependent nuclear receptor corepressor)
- SLC38A2 (solute carrier family 38 member 2)
- ZNF839 (zinc finger protein 839)
- LYRM2 (LYR motif containing 2)
- PICALM (phosphatidylinositol binding clathrin assembly protein)
- CXXC5 (CXXC finger protein 5)
- MKNK2 (MAPK interacting serine/threonine kinase 2)
- S100A7A (calcium binding protein A100A7A)
- IPO7 (importin 7)
- RARB (retinoic acid receptor beta)
- ONECUT1 (one cut homeobox 1)
- CXCL14 (C-X-C motif chemokine ligand 14)
- WNT5A (Wnt family member 5A)
- ANKRD52 (ankyrin repeat domain 52)
- ARID4B (AT-rich interaction domain 4B)
- TRPS1 (transcriptional repressor GATA binding 1)
- PRDM8 (PR/SET domain 8)
- EFEMP1 (EGF containing fibulin like extracellular matrix protein 1)
- FAM222A (family with sequence similarity 222 member A)
- PLPP3 (phospholipid phosphatase 3)
- UBL3 (ubiquitin like 3)
- NOVA1 (NOVA alternative splicing regulator 1)
- LMO3 (LIM domain only 3)
- RNF219 (ring finger protein 219)
- AMER2 (APC membrane recruitment protein 2)
- LHX6 (LIM homeobox 6)
- KLF4 (Kruppel like factor 4)
- CYP26B1 (cytochrome P450 family 26 subfamily B member 1)
- FGD5 (FYVE, RhoGEF and PH domain containing 5)
- CDS1 (CDP-diacylglycerol synthase 1)
- VSX1 (visual system homeobox 1)
- SLC25A6 (solute carrier family 25 member 6)
- C2orf69 (C2orf69 homolog)
- INTS6L (integrator complex subunit 6 like)
- AKAP10 (A-kinase anchoring protein 10)
- GUCY1A3 (guanylate cyclase 1 soluble subunit alpha)
- RAC1 (ras-related C3 botulinum toxin substrate 1 (rho family, small GTP binding protein Rac1))
- ARHGEF3 (Rho guanine nucleotide exchange factor 3)
- STXBP1 (syntaxin binding protein 1)
- ZNF367 (zinc finger protein 367)
- RTN1 (reticulon 1)
- KCNJ2 (Potassium inwardly rectifying channel subfamily J member 2)
- KCNB1 (potassium voltage-gated channel subfamily B member 1)
- MBNL3 (muscleblind like splicing regulator 3)
- CALM1 (calmodulin 1)
- NTN4 (netrin 4)
- FGF16 (fibroblast growth factor 16)
- MOB4 (MOB family member 4, phocein)

Score from -0.4 to -0.2 (108):
SLC24A3 PAFAH1B2 DERL2 PBX3 DLL4 MTUS1 TNRC18 AKT3 MKL2 RUNX2 RFX7 PAN3 PPP3CA RB1CC1 ARHGEF9 ZADH2 SULT4A1 RGMB MAP3K2 ZFPM2 ARID4A IRF2 TET1 MAP7D2 WDR26
AFDN GXYLT1 PCDH7 ATP8A1 RBM3 ARHGEF7 MKRN4P RBPJ MNT ROCK1 HN1 TSHZ3 ZDHHC3 COLEC12 RBM24 FZD10 FGD4 MDGA2 ZC3H6 DDX3Y MEF2C ONECUT2 PRDM16 ATP2B4 WASL
WDR1 CCND1 VGLL3 RNF6 PCGF5 PAK5 ZNF804A BAZ1A ATF2 TNRC6C GALNT7 YTHDF3 FGF10 ANK1 MFN1 TEAD1 SOX9 DNAJA2 ZNF800 CREBRF PTPN21 CLOCK FAM13B PIP4K2A BRI3BP
FIGN PIK3CA TNRC6A POU4F1 SOCS3 DENND5B HSPE1-MOB4 MARCHF5 ATXN1 CCND2 NHSL3 PAK3 CDH2 FAM179B SYNC CUX2 ABCC5 NR2C2 CNOT6L DRGX MBNL2 PHF6 TET3 RDX RC3H1
IPPK KLF7 TOX EMX2 FBXW11 FAM222B ITGA9 CDK19

Score weaker than -0.2, or not scored (122):
- C1orf21 (C1orf21 homolog)
- INTS6 (integrator complex subunit 6)
- EIF5B (eukaryotic translation initiation factor 5B)
- POMGNT1 (protein O-linked mannose N-acetylglucosaminyltransferase 1 (beta 1,2-))
- RGMA (repulsive guidance molecule family member a)
- CAMSAP1 (calmodulin regulated spectrin associated protein 1)
- JAZF1 (JAZF zinc finger 1)
- ZNF516 (zinc finger protein 516)
- SYNGAP1 (synaptic Ras GTPase activating protein 1)
- CNOT2 (CCR4-NOT transcription complex subunit 2)
- DDX3X (DEAD-box helicase 3X)
- IL6ST (interleukin 6 signal transducer)
- UBE2E2 (ubiquitin conjugating enzyme E2 E2)
- NOL7 (nucleolar protein 7)
- RPS6KA3 (ribosomal protein S6 kinase A3)
- ZFP36L2 (ZFP36 like 2 zinc finger CCCH-type)
- FAM110B (family with sequence similarity 110 member B)
- CAMSAP2 (calmodulin regulated spectrin associated protein family member 2)
- UBN2 (ubinuclein 2)
- HECW2 (HECT, C2 and WW domain containing E3 ubiquitin protein ligase 2)
- USP12 (ubiquitin specific peptidase 12)
- PCDH10 (protocadherin 10)
- ZRANB1 (zinc finger RANBP2-type containing 1)
- ACOT13 (acyl-CoA thioesterase 13)
- MTMR3 (myotubularin related protein 3)
- RPS6KA6 (ribosomal protein S6 kinase A6)
- SRPK2 (SRSF protein kinase 2)
- BAZ2B (bromodomain adjacent to zinc finger domain 2B)
- RAB9A (RAB9A, member RAS oncogene family)
- ABCA1 (ATP binding cassette subfamily A member 1)
- TOR1B (torsin family 1 member B)
- ZFHX3 (zinc finger homeobox 3)
- CREB5 (cAMP responsive element binding protein 5)
- PTBP2 (polypyrimidine tract binding protein 2)
- KPNA1 (karyopherin subunit alpha 1)
- LRP12 (LDL receptor related protein 12)
- RSF1 (remodeling and spacing factor 1)
- EIF4G3 (eukaryotic translation initiation factor 4 gamma 3)
- ATXN7 (ataxin 7)
- INHBA (inhibin beta A subunit)
- USP42 (ubiquitin specific peptidase 42)
- RICTOR (RPTOR independent companion of MTOR complex 2)
- UBE2N (ubiquitin conjugating enzyme E2 N)
- C10orf12
- USP6NL (USP6 N-terminal like)
- ARHGAP19 (Rho GTPase activating protein 19)
- SOX11 (SRY-box 11)
- DNAJC13 (DnaJ heat shock protein family (Hsp40) member C13)
- ZNF462 (zinc finger protein 462)
- RPRD2 (regulation of nuclear pre-mRNA domain containing 2)
- ZZZ3 (zinc finger ZZ-type containing 3)
- ARF1 (ADP ribosylation factor 1)
- HSPA4L (heat shock protein family A (Hsp70) member 4 like)
- UPF3A (UPF3A regulator of nonsense mediated mRNA decay)
- USP46 (ubiquitin specific peptidase 46)
- ADCYAP1 (adenylate cyclase activating polypeptide 1)
- NPAT (nuclear protein, coactivator of histone transcription)
- SOX6 (SRY-box 6)
- FBN1 (fibrillin 1)
- SOX5 (SRY-box 5)
- ZMYM2 (zinc finger MYM-type containing 2)
- RAP1A (RAP1A, member of RAS oncogene family)
- IL1RAPL1 (interleukin 1 receptor accessory protein like 1)
- ZFR2 (zinc finger RNA binding protein 2)
- TAOK1 (TAO kinase 1)
- VLDLR (very low density lipoprotein receptor)
- SOCS5 (suppressor of cytokine signaling 5)
- ZBTB20 (zinc finger and BTB domain containing 20)
- GAB1 (GRB2 associated binding protein 1)
- TARDBP (TAR DNA binding protein)
- KMT2A (lysine methyltransferase 2A)
- ATP6V1C1 (ATPase H+ transporting V1 subunit C1)
- SUZ12 (SUZ12 polycomb repressive complex 2 subunit)
- LGR4 (leucine rich repeat containing G protein-coupled receptor 4)
- ETV1 (ETS variant 1)
- TGFBR2 (transforming growth factor beta receptor 2)
- CFL2 (cofilin 2)
- IGDCC3 (immunoglobulin superfamily DCC subclass member 3)
- ZMYND11 (zinc finger MYND-type containing 11)
- DDHD1 (DDHD domain containing 1)
- NFIA (nuclear factor I A)
- DYNC1LI2 (dynein cytoplasmic 1 light intermediate chain 2)
- AJAP1 (adherens junctions associated protein 1)
- UBE2B (ubiquitin conjugating enzyme E2 B)
- AGO3 (argonaute 3, RISC catalytic component)
- TAB3 (TGF-beta activated kinase 1/MAP3K7 binding protein 3)
- TET2 (tet methylcytosine dioxygenase 2)
- LOC107054133 (uncharacterized LOC107054133)
- PHC3 (polyhomeotic homolog 3)
- ADD1 (adducin 1)
- GPR137C (G protein-coupled receptor 137C)
- ZBTB44 (zinc finger and BTB domain containing 44)
- GLTSCR1L (GLTSCR1 like)
- CCDC6 (coiled-coil domain containing 6)
- EPC1 (enhancer of polycomb homolog 1)
- FAT3 (FAT atypical cadherin 3)
- CD226 (CD226 molecule)
- SNTG1 (syntrophin gamma 1)
- OSTM1 (osteopetrosis associated transmembrane protein 1)
- ZBTB47 (zinc finger and BTB domain containing 47)
- IRS1
- WAPL (WAPL cohesin release factor)
- MAPK3 (mitogen-activated protein kinase 3)
- RBFOX2 (RNA binding fox-1 homolog 2)
- ZNF507 (zinc finger protein 507)
- SESN3 (sestrin 3)
- USP24 (ubiquitin specific peptidase 24)
- CDH4 (cadherin 4)
- PPP4R1L (protein phosphatase 4 regulatory subunit 1 like)
- WDR37 (WD repeat domain 37)
- TNRC6B (trinucleotide repeat containing adaptor 6B)
- ARID1B (AT-rich interaction domain 1B)
- RAB10 (RAB10, member RAS oncogene family)
- PKIA (protein kinase (cAMP-dependent, catalytic) inhibitor alpha)
- CELF2 (CUGBP Elav-like family member 2)
- ASH1L (ASH1 like histone lysine methyltransferase)
- RSBN1L (round spermatid basic protein 1 like)
- ATP2B2 (ATPase plasma membrane Ca2+ transporting 2)
- PLCB1 (phospholipase C beta 1)
- MBNL1 (muscleblind like splicing regulator 1)
- CDKN1B (cyclin dependent kinase inhibitor 1B)
- PKN2 (protein kinase N2)
